MapMan bin: Protein modification > glycosylation > N-linked glycosylation > DPMS dolichol-phosphate-mannose synthase complex > membrane-anchor component DPMS3
Species: Spirodela polyrhiza
Database: MapMan bin assignment (MapMan store resource 545)
Identifier: 18.1.1.2.3
Parent bin: Protein modification > glycosylation > N-linked glycosylation > DPMS dolichol-phosphate-mannose synthase complex

Genes assigned to this bin (1):
- spipo9g0054000
